UDP-N-acetyl-alpha-D-glucosamine biosynthesis in Coptotermes formosanus

Class: Nucleotide-sugar biosynthesis. Proteins placed by automatic annotation (unreviewed entries).

Sub-pathway: N-acetyl-alpha-D-glucosamine 1-phosphate from alpha-D-glucosamine 6-phosphate (route I)
Step 1 of 2: glucosamine-phosphate N-acetyltransferase (EC 2.3.1.4). Genes: Cfor_05024 (A0A6L2PV96)
  D-glucosamine 6-phosphate + acetyl-CoA = N-acetyl-D-glucosamine 6-phosphate + CoA + H(+) [RHEA:10292]
Step 2 of 2: phosphoacetylglucosamine mutase (EC 5.4.2.3). Genes: Cfor_04283 (A0A6L2Q0K7)
  N-acetyl-alpha-D-glucosamine 1-phosphate = N-acetyl-D-glucosamine 6-phosphate [RHEA:23804]
